Protoheme biosynthesis in Blastococcus saxobsidens DD2

Class: Porphyrin-containing compound metabolism. Proteins placed by automatic annotation (unreviewed entries).

Member: coproporphyrinogen III oxidase (coproporphyrin-forming) (EC 1.3.3.15). Genes: BLASA_3275 (H6RR63)
  coproporphyrinogen III + 3 O2 = coproporphyrin III + 3 H2O2 [RHEA:43436]
Member: coproporphyrin ferrochelatase (EC 4.99.1.9). Genes: hemH (BLASA_3112, H6RPC2)
  Fe-coproporphyrin III + 2 H(+) = coproporphyrin III + Fe(2+) [RHEA:49572]
